A KEGG organism pathway
Organism: Arvicanthis niloticus (African grass rat) (Eukaryotes > Animals > Mammals > Rodents)
The steps and any description are KEGG's general ones. This genome's genes are matched to them by orthology.

[Interactions and regulation (reference wiring, genes placed by orthology)]
* Abl1/Bcr activates Grb2 and 117710476 [STAT5A]/117710053 [STAT5B].
* Abl1/Bcr activates the complex of Crk/Crkl + Cbl and Shc1 group (Shc1, Shc2, Shc3, Shc4) by phosphorylation.
* Abl1/Bcr acts indirectly on Myc group (Myc, 117695826 [MYC], 117695848 [MYC], 117696009 [MYC], 143437312 [MYC], 143437314 [MYC]).
* The complex of Crk/Crkl + Cbl activates Pik3cb group (Pik3cb, Pik3ca, Pik3cd, Pik3r3, Pik3r2, Pik3r1).
* Pik3cb group is linked to Akt1/Akt2/Akt3 via Phosphatidylinositol-3,4,5-trisphosphate.
* Akt1/Akt2/Akt3 activates Chuk group (Chuk, Ikbkb, Ikbkg, 117701914 [IKBKA]) and Mdm2 by phosphorylation.
* Akt1/Akt2/Akt3 inhibits Bad and Cdkn1b by phosphorylation.
* Bad inhibits Bcl2l1.
* Chuk group phosphorylates Nfkbia.
* Mdm2 inhibits Tp53.
* Grb2 activates Gab2 and Sos2/Sos1.
* Gab2 activates Pik3cb group and Ptpn11.
* Sos2/Sos1 activates Hras/Kras/Nras.
* Hras/Kras/Nras activates Braf/Raf1/Araf.
* Braf/Raf1/Araf activates Map2k1/Map2k2 by phosphorylation.
* Map2k1/Map2k2 activates Mapk3/Mapk1 by phosphorylation.
* 117710476 [STAT5A]/117710053 [STAT5B] induces expression of Bcl2l1.
* Nfkb1/Rela dissociates from Nfkbia.
* 117709131 [CDKN2A] has lost its interaction with Mdm2.
* Tp53 induces expression of Cdkn1a.
* Cdkn1a inhibits the complex of Cdk4/Cdk6 + Ccnd1.
* The complex of Cdk4/Cdk6 + Ccnd1 phosphorylates Rb1.
* 117709131 [CDKN2A] has lost its interaction with the complex of Cdk4/Cdk6 + Ccnd1.
* Tp53 has lost its interaction with Cdkn1a, Gadd45b/Gadd45g/Gadd45a, Bax, Bak1, Ddb2 and Polk.
* E2f1/E2f2/E2f3 dissociates from Rb1.
* Tgfb1/Tgfb2/Tgfb3 activates the complex of Tgfbr2 + Tgfbr1.
* The complex of Tgfbr2 + Tgfbr1 activates Smad3 by phosphorylation.
* Smad4 binds Smad3.
* Mecom activates the complex of Hdac1/Hdac2 + Ctbp2/Ctbp1/117695532 [CTBP].
* Mecom/Runx1 activates the complex of Hdac1/Hdac2 + Ctbp2/Ctbp1/117695532 [CTBP].

[Genes]
* Pik3cb (117693421): phosphatidylinositol 4,5-bisphosphate 3-kinase catalytic subunit beta isoform [K00922; EC 2.7.1.153]
* Pik3ca (117706649): phosphatidylinositol 4,5-bisphosphate 3-kinase catalytic subunit alpha isoform [K00922; EC 2.7.1.153]
* Pik3cd (117708986): phosphatidylinositol 4,5-bisphosphate 3-kinase catalytic subunit delta isoform isoform X1 [K00922; EC 2.7.1.153]
* Cdk4 (117696408): cyclin-dependent kinase 4 isoform X1 [K02089; EC 2.7.11.22]
* Cdk4 (143436284): cyclin-dependent kinase 4 isoform X1 [K02089; EC 2.7.11.22]
* Cdk6 (117720333): cyclin-dependent kinase 6 [K02091; EC 2.7.11.22]
* Bad (117706557): bcl2-associated agonist of cell death isoform X1 [K02158]
* Bax (117722249): apoptosis regulator BAX isoform X1 [K02159]
* Nfkb1 (117707042): nuclear factor NF-kappa-B p105 subunit isoform X1 [K02580]
* Pik3r3 (117708961): phosphatidylinositol 3-kinase regulatory subunit gamma isoform X1 [K02649]
* Pik3r2 (117721973): phosphatidylinositol 3-kinase regulatory subunit beta isoform X1 [K02649]
* Pik3r1 (117723761): phosphatidylinositol 3-kinase regulatory subunit alpha isoform X2 [K02649]
* Hras (117706664): GTPase HRas isoform X1 [K02833]
* Sos2 (117716781): son of sevenless homolog 2 isoform X1 [K03099]
* Sos1 (117716983): son of sevenless homolog 1 isoform X1 [K03099]
* Polk (117700417): DNA polymerase kappa [K03511; EC 2.7.7.7]
* Polk (143440418): DNA polymerase kappa [K03511; EC 2.7.7.7]
* Grb2 (117711195): growth factor receptor-bound protein 2 [K04364]
* Braf (117721084): serine/threonine-protein kinase B-raf isoform X10 [K04365; EC 2.7.11.1]
* Raf1 (117715476): RAF proto-oncogene serine/threonine-protein kinase isoform X2 [K04366; EC 2.7.11.1]
* Map2k1 (117699009): dual specificity mitogen-activated protein kinase kinase 1 [K04368; EC 2.7.12.2]
* Map2k1 (143439404): dual specificity mitogen-activated protein kinase kinase 1 [K04368; EC 2.7.12.2]
* Map2k2 (117696143): dual specificity mitogen-activated protein kinase kinase 2 isoform X1 [K04369; EC 2.7.12.2]
* Map2k2 (143435803): dual specificity mitogen-activated protein kinase kinase 2 isoform X1 [K04369; EC 2.7.12.2]
* Mapk3 (117693439): mitogen-activated protein kinase 3 [K04371; EC 2.7.11.24]
* Mapk1 (117717711): mitogen-activated protein kinase 1 [K04371; EC 2.7.11.24]
* 117695826: Myc proto-oncogene protein [K04377]
* 117695848: Myc proto-oncogene protein [K04377]
* 117696009: myc proto-oncogene protein-like [K04377]
* Myc (117719150): myc proto-oncogene protein [K04377]
* 143437312: myc proto-oncogene protein-like [K04377]
* 143437314: myc proto-oncogene protein-like [K04377]
* Tgfbr2 (117693333): TGF-beta receptor type-2 isoform X1 [K04388; EC 2.7.11.30]
* Gadd45b (117696104): growth arrest and DNA damage-inducible protein GADD45 beta [K04402]
* Gadd45g (117713452): growth arrest and DNA damage-inducible protein GADD45 gamma [K04402]
* Gadd45a (117715599): growth arrest and DNA damage-inducible protein GADD45 alpha [K04402]
* Gadd45b (143435812): growth arrest and DNA-damage-inducible protein [K04402]
* Crk (117710148): adapter molecule crk isoform X1 [K04438]
* Crkl (117717801): crk-like protein isoform X1 [K04438]
* Tp53 (117710574): cellular tumor antigen p53 [K04451]
* Akt1 (117697536): RAC-alpha serine/threonine-protein kinase isoform X1 [K04456; EC 2.7.11.1]
* Akt2 (117706636): RAC-beta serine/threonine-protein kinase isoform X1 [K04456; EC 2.7.11.1]
* Akt3 (117721481): RAC-gamma serine/threonine-protein kinase isoform X1 [K04456; EC 2.7.11.1]
* Akt1 (143436721): RAC-alpha serine/threonine-protein kinase [K04456; EC 2.7.11.1]
* Mecom (117707180): histone-lysine N-methyltransferase MECOM isoform X1 [K04462; EC 2.1.1.367]
* 117701914: inhibitor of nuclear factor kappa-B kinase subunit alpha-like [K04467; EC 2.7.11.10]
* Chuk (117712831): inhibitor of nuclear factor kappa-B kinase subunit alpha isoform X1 [K04467; EC 2.7.11.10]
* Ctbp2 (117695071): C-terminal-binding protein 2 isoform X1 [K04496; EC 1.1.1.428]
* 117695532: LOW QUALITY PROTEIN: C-terminal-binding protein 2-like [K04496; EC 1.1.1.428]
* Ctbp1 (117712584): C-terminal-binding protein 1 isoform X1 [K04496; EC 1.1.1.428]
* Smad4 (117719590): mothers against decapentaplegic homolog 4 [K04501]
* Ccnd1 (117711496): G1/S-specific cyclin-D1 isoform X1 [K04503]
* Bcl2l1 (117703673): bcl-2-like protein 1 [K04570]
* Tgfbr1 (117708549): TGF-beta receptor type-1 isoform X1 [K04674; EC 2.7.11.30]
* Cbl (117698924): E3 ubiquitin-protein ligase CBL [K04707; EC 2.3.2.27]
* Cbl (143439074): E3 ubiquitin-protein ligase CBL [K04707; EC 2.3.2.27]
* Nfkbia (117717335): NF-kappa-B inhibitor alpha [K04734]
* Rela (117722582): transcription factor p65 [K04735]
* Hdac1 (117709000): histone deacetylase 1 [K06067; EC 3.5.1.98]
* Hdac2 (117724593): histone deacetylase 2 [K06067; EC 3.5.1.98]
* Shc1 (117706686): SHC-transforming protein 1 isoform X1 [K06279]
* Rb1 (117705264): retinoblastoma-associated protein [K06618]
* Abl1 (117702844): tyrosine-protein kinase ABL1 isoform X1 [K06619; EC 2.7.10.2]
* E2f3 (117713327): transcription factor E2F3 [K06620]
* 117709131: cyclin-dependent kinase inhibitor 2A-like [K06621]
* Cdkn1b (117715314): cyclin-dependent kinase inhibitor 1B [K06624]
* Cdkn1a (117724897): cyclin-dependent kinase inhibitor 1 [K06625]
* Mdm2 (117696339): E3 ubiquitin-protein ligase Mdm2 isoform X1 [K06643; EC 2.3.2.27]
* Mdm2 (143436221): E3 ubiquitin-protein ligase Mdm2 isoform X1 [K06643; EC 2.3.2.27]
* Ikbkb (117721547): inhibitor of nuclear factor kappa-B kinase subunit beta isoform X3 [K07209; EC 2.7.11.10]
* Ikbkg (117695513): NF-kappa-B essential modulator isoform X1 [K07210]
* Ptpn11 (143437709): tyrosine-protein phosphatase non-receptor type 11 isoform X1 [K07293; EC 3.1.3.48]
* Kras (117714902): GTPase KRas isoform X1 [K07827]
* Nras (117706966): GTPase NRas [K07828]
* Gab2 (117718114): GRB2-associated-binding protein 2 [K08091]
* Runx1 (117717806): runt-related transcription factor 1 isoform X1 [K08367]
* Araf (117694504): serine/threonine-protein kinase A-Raf isoform X2 [K08845; EC 2.7.11.1]
* Bcr (117724340): breakpoint cluster region protein isoform X1 [K08878; EC 2.7.11.1]
* E2f2 (117709432): transcription factor E2F2 isoform X1 [K09389]
* Ddb2 (117703801): DNA damage-binding protein 2 [K10140]
* 117710476: signal transducer and activator of transcription 5A [K11223]
* 117710053: signal transducer and activator of transcription 5B [K11224]
* Tgfb1 (117713589): transforming growth factor beta-1 proprotein [K13375]
* Tgfb2 (117716112): transforming growth factor beta-2 proprotein isoform X1 [K13376]
* Tgfb3 (117697375): transforming growth factor beta-3 proprotein [K13377]
* Tgfb3 (143436945): transforming growth factor beta-3 [K13377]
* Bak1 (117724492): bcl-2 homologous antagonist/killer isoform X1 [K14021]
* Shc2 (117696653): SHC-transforming protein 2 [K17447]
* Shc2 (143435897): SHC-transforming protein 2 [K17447]
* Shc3 (117713721): SHC-transforming protein 3 [K17448]
* Shc4 (117704137): SHC-transforming protein 4 [K17449]
* E2f1 (117702649): transcription factor E2F1 [K17454]
* Smad3 (117699022): mothers against decapentaplegic homolog 3 isoform X1 [K23605]
* Smad3 (143439397): mothers against decapentaplegic homolog 3 [K23605]

The pathway described above: Chronic myeloid leukemia - Arvicanthis niloticus (African grass rat)
KEGG pathway anu05220
Class: Human Diseases > Cancer: specific types

Chronic myeloid leukemia (CML) is a clonal myeloproliferative disorder of a pluripotent stem cell. The natural history of CML has a triphasic clinical course comprising of an initial chronic phase (CP), which is characterized by expansion of functionally normal myeloid cells, followed by an accelerated phase (AP) and finally a more aggressive blast phase (BP), with loss of terminal differentiation capacity. On the cellular level, CML is associated with a specific chromosome abnormality, the t(9; 22) reciprocal translocation that forms the Philadelphia (Ph) chromosome. The Ph chromosome is the result of a molecular rearrangement between the c-ABL proto-oncogene on chromosome 9 and the BCR (breakpoint cluster region) gene on chromosome 22. The BCR/ABL fusion gene encodes p210 BCR/ABL, an oncoprotein, which, unlike the normal p145 c-Abl, has constitutive tyrosine kinase activity and is predominantly localized in the cytoplasm. While fusion of c-ABL and BCR is believed to be the primary cause of the chronic phase of CML, progression to blast crisis requires other molecular changes. Common secondary abnormalities include mutations in TP53, RB, and p16/INK4A, or overexpression of genes such as EVI1. Additional chromosome translocations are also observed,such as t(3;21)(q26;q22), which generates AML1-EVI1.
